Peptidoglycan biosynthesis - Mesorhizobium onobrychidis
KEGG pathway moh00550
Organism: Mesorhizobium onobrychidis (Prokaryotes > Bacteria > Alphaproteobacteria > Mesorhizobium)
Genes are placed on KEGG's reference pathway by orthology. The organism may not use every step.
Class: Metabolism > Glycan biosynthesis and metabolism

Reactions
UDP-N-acetyl-alpha-D-glucosamine => UDP-N-acetyl-3-(1-carboxyvinyl)-D-glucosamine. Phosphoenolpyruvate + UDP-N-acetyl-alpha-D-glucosamine <=> UDP-N-acetyl-3-(1-carboxyvinyl)-D-glucosamine + Orthophosphate (R00660, EC 2.5.1.7). Catalysed by UDP-N-acetylglucosamine 1-carboxyvinyltransferase: murA (IHQ72_08255).
UDP-N-acetyl-3-(1-carboxyvinyl)-D-glucosamine => UDP-N-acetylmuramate. UDP-N-acetylmuramate + NAD+ <=> UDP-N-acetyl-3-(1-carboxyvinyl)-D-glucosamine + NADH + H+ (R03191, EC 1.3.1.98). Catalysed by UDP-N-acetylmuramate dehydrogenase: murB (IHQ72_16895).
UDP-N-acetylmuramate => UDP-N-acetylmuramoyl-L-alanine. ATP + UDP-N-acetylmuramate + L-Alanine <=> ADP + Orthophosphate + UDP-N-acetylmuramoyl-L-alanine (R03193, EC 6.3.2.8). Catalysed by UDP-N-acetylmuramate--alanine ligase: IHQ72_16890.
UDP-N-acetylmuramoyl-L-alanine => UDP-N-acetylmuramoyl-L-alanyl-D-glutamate. ATP + UDP-N-acetylmuramoyl-L-alanine + D-Glutamate <=> ADP + Orthophosphate + UDP-N-acetylmuramoyl-L-alanyl-D-glutamate (R02783, EC 6.3.2.9). Catalysed by UDP-N-acetylmuramoylalanine--D-glutamate ligase: IHQ72_16875.
UDP-N-acetylmuramoyl-L-alanyl-gamma-D-glutamyl-L-lysine + D-Alanyl-D-alanine => UDPMurNAc(oyl-L-Ala-D-gamma-Glu-L-Lys-D-Ala-D-Ala). ATP + UDP-N-acetylmuramoyl-L-alanyl-gamma-D-glutamyl-L-lysine + D-Alanyl-D-alanine <=> ADP + Orthophosphate + UDPMurNAc(oyl-L-Ala-D-gamma-Glu-L-Lys-D-Ala-D-Ala) (R04573, EC 6.3.2.10). Catalysed by UDP-N-acetylmuramoyl-tripeptide--D-alanyl-D-alanine ligase: IHQ72_16865.
UDPMurNAc(oyl-L-Ala-D-gamma-Glu-L-Lys-D-Ala-D-Ala) + di-trans,poly-cis-Undecaprenyl phosphate => MurAc(oyl-L-Ala-D-gamma-Glu-L-Lys-D-Ala-D-Ala)-diphospho-undecaprenol. UDPMurNAc(oyl-L-Ala-D-gamma-Glu-L-Lys-D-Ala-D-Ala) + di-trans,poly-cis-Undecaprenyl phosphate <=> UMP + MurAc(oyl-L-Ala-D-gamma-Glu-L-Lys-D-Ala-D-Ala)-diphospho-undecaprenol (R05629, EC 2.7.8.13). Catalysed by phospho-N-acetylmuramoyl-pentapeptide-transferase: IHQ72_16870.
MurAc(oyl-L-Ala-D-gamma-Glu-L-Lys-D-Ala-D-Ala)-diphospho-undecaprenol => Undecaprenyl-diphospho-N-acetylmuramoyl-(N-acetylglucosamine)-L-alanyl-gamma-D-glutamyl-L-lysyl-D-alanyl-D-alanine. MurAc(oyl-L-Ala-D-gamma-Glu-L-Lys-D-Ala-D-Ala)-diphospho-undecaprenol + UDP-N-acetyl-alpha-D-glucosamine <=> Undecaprenyl-diphospho-N-acetylmuramoyl-(N-acetylglucosamine)-L-alanyl-gamma-D-glutamyl-L-lysyl-D-alanyl-D-alanine + UDP (R05662, EC 2.4.1.227). Catalysed by UDP-N-acetylglucosamine--N-acetylmuramyl-(pentapeptide) pyrophosphoryl-undecaprenol N-acetylglucosamine transferase: murG (IHQ72_16885).
UDP-N-acetylmuramoyl-L-alanyl-D-glutamate => UDP-N-acetylmuramoyl-L-alanyl-gamma-D-glutamyl-meso-2,6-diaminopimelate. ATP + UDP-N-acetylmuramoyl-L-alanyl-D-glutamate + meso-2,6-Diaminoheptanedioate <=> ADP + Orthophosphate + UDP-N-acetylmuramoyl-L-alanyl-gamma-D-glutamyl-meso-2,6-diaminopimelate (R02788, EC 6.3.2.13). Catalysed by UDP-N-acetylmuramoyl-L-alanyl-D-glutamate--2,6-diaminopimelate ligase: IHQ72_16860.
UDP-N-acetylmuramoyl-L-alanyl-gamma-D-glutamyl-meso-2,6-diaminopimelate + D-Alanyl-D-alanine => UDP-N-acetylmuramoyl-L-alanyl-D-glutamyl-6-carboxy-L-lysyl-D-alanyl-D-alanine. ATP + UDP-N-acetylmuramoyl-L-alanyl-gamma-D-glutamyl-meso-2,6-diaminopimelate + D-Alanyl-D-alanine <=> ADP + Orthophosphate + UDP-N-acetylmuramoyl-L-alanyl-D-glutamyl-6-carboxy-L-lysyl-D-alanyl-D-alanine (R04617, EC 6.3.2.10). Catalysed by UDP-N-acetylmuramoyl-tripeptide--D-alanyl-D-alanine ligase: IHQ72_16865.
UDP-N-acetylmuramoyl-L-alanyl-D-glutamyl-6-carboxy-L-lysyl-D-alanyl-D-alanine + di-trans,poly-cis-Undecaprenyl phosphate => Undecaprenyl-diphospho-N-acetylmuramoyl-L-alanyl-D-glutamyl-meso-2,6-diaminopimeloyl-D-alanyl-D-alanine. UDP-N-acetylmuramoyl-L-alanyl-D-glutamyl-6-carboxy-L-lysyl-D-alanyl-D-alanine + di-trans,poly-cis-Undecaprenyl phosphate <=> UMP + Undecaprenyl-diphospho-N-acetylmuramoyl-L-alanyl-D-glutamyl-meso-2,6-diaminopimeloyl-D-alanyl-D-alanine (R05630, EC 2.7.8.13). Catalysed by phospho-N-acetylmuramoyl-pentapeptide-transferase: IHQ72_16870.
Undecaprenyl-diphospho-N-acetylmuramoyl-L-alanyl-D-glutamyl-meso-2,6-diaminopimeloyl-D-alanyl-D-alanine => Undecaprenyl-diphospho-N-acetylmuramoyl-(N-acetylglucosamine)-L-alanyl-D-glutamyl-meso-2,6-diaminopimeloyl-D-alanyl-D-alanine. Undecaprenyl-diphospho-N-acetylmuramoyl-L-alanyl-D-glutamyl-meso-2,6-diaminopimeloyl-D-alanyl-D-alanine + UDP-N-acetyl-alpha-D-glucosamine <=> Undecaprenyl-diphospho-N-acetylmuramoyl-(N-acetylglucosamine)-L-alanyl-D-glutamyl-meso-2,6-diaminopimeloyl-D-alanyl-D-alanine + UDP (R05032, EC 2.4.1.227). Catalysed by UDP-N-acetylglucosamine--N-acetylmuramyl-(pentapeptide) pyrophosphoryl-undecaprenol N-acetylglucosamine transferase: murG.
UDP-N-acetyl-3-(1-carboxyvinyl)-D-glucosamine => UDP-N-acetylmuramate. UDP-N-acetylmuramate + NADP+ <=> UDP-N-acetyl-3-(1-carboxyvinyl)-D-glucosamine + NADPH + H+ (R03192, EC 1.3.1.98). Catalysed by UDP-N-acetylmuramate dehydrogenase: murB.
D-Alanine <=> D-Alanyl-D-alanine. ATP + 2 D-Alanine <=> ADP + Orthophosphate + D-Alanyl-D-alanine (R01150, EC 6.3.2.4). Catalysed by D-alanine-D-alanine ligase: IHQ72_02045, IHQ72_16900.
trans,trans-Farnesyl diphosphate => di-trans,poly-cis-Undecaprenyl diphosphate. trans,trans-Farnesyl diphosphate + 8 Isopentenyl diphosphate <=> di-trans,poly-cis-Undecaprenyl diphosphate + 8 Diphosphate (R06447, EC 2.5.1.31). Catalysed by undecaprenyl diphosphate synthase: IHQ72_20675.
di-trans,poly-cis-Undecaprenyl diphosphate => di-trans,poly-cis-Undecaprenyl phosphate. di-trans,poly-cis-Undecaprenyl diphosphate + H2O <=> di-trans,poly-cis-Undecaprenyl phosphate + Orthophosphate (R05627, EC 3.6.1.27). Catalysed by undecaprenyl-diphosphatase: IHQ72_03560.

Other genes on the map
mtgA (IHQ72_06410): monofunctional biosynthetic peptidoglycan transglycosylase [K03814; EC 2.4.99.28]
IHQ72_09345: penicillin-binding protein [K05366; EC 2.4.99.28, 3.4.16.4]
IHQ72_22900: penicillin-binding protein 1A [K05366; EC 2.4.99.28, 3.4.16.4]
IHQ72_26505: penicillin-binding protein 1A [K05366; EC 2.4.99.28, 3.4.16.4]
pbpC (IHQ72_16480): penicillin-binding protein 1C [K05367; EC 2.4.99.28]
ftsW (IHQ72_16880): putative lipid II flippase FtsW [K03588; EC 2.4.99.28]
IHQ72_16855: penicillin-binding protein 2 [K03587; EC 3.4.16.4]
IHQ72_20595: D-alanyl-D-alanine carboxypeptidase [K07258; EC 3.4.16.4]
IHQ72_21975: D-alanyl-D-alanine carboxypeptidase [K07258; EC 3.4.16.4]
